Organism: Solanum lycopersicum
Source: MapMan bin assignment (MapMan store resource 539)

Genes assigned to this bin (1):
- LOC101252919 (lipid phosphate phosphatase gamma)

MapMan bin: Lipid metabolism > glycerolipid metabolism > diacylglycerol biosynthesis > phosphatidate phosphatase (LPP-gamma)
Identifier: 5.2.2.3
Parent bin: Lipid metabolism > glycerolipid metabolism > diacylglycerol biosynthesis
